Glycerophospholipid metabolism - Mollisia scopiformis
KEGG pathway psco00564
Organism: Mollisia scopiformis (Eukaryotes > Fungi > Ascomycetes > Leotiomycetes)
The steps and any description are KEGG's general ones. This genome's genes are matched to them by orthology.
Class: Metabolism > Lipid metabolism

Phosphatidylcholine (PC) biosynthesis, PE => PC (module M00091, complete in this genome):
1. Phosphatidylethanolamine => Phosphatidyl-N-methylethanolamine. S-Adenosyl-L-methionine + Phosphatidylethanolamine <=> S-Adenosyl-L-homocysteine + Phosphatidyl-N-methylethanolamine (R02056, EC 2.1.1.17). Catalysed by phosphatidylethanolamine/phosphatidyl-N-methylethanolamine N-methyltransferase: LY89DRAFT_705445; phosphatidylethanolamine N-methyltransferase: LY89DRAFT_685166.
2. Phosphatidyl-N-methylethanolamine => Phosphatidyl-N-dimethylethanolamine. S-Adenosyl-L-methionine + Phosphatidyl-N-methylethanolamine <=> S-Adenosyl-L-homocysteine + Phosphatidyl-N-dimethylethanolamine (R03424, EC 2.1.1.71). Catalysed by phosphatidylethanolamine/phosphatidyl-N-methylethanolamine N-methyltransferase: LY89DRAFT_705445.
3. Phosphatidyl-N-dimethylethanolamine => Phosphatidylcholine. S-Adenosyl-L-methionine + Phosphatidyl-N-dimethylethanolamine <=> S-Adenosyl-L-homocysteine + Phosphatidylcholine (R01320, EC 2.1.1.71). Catalysed by phosphatidylethanolamine/phosphatidyl-N-methylethanolamine N-methyltransferase: LY89DRAFT_705445.

Phosphatidylethanolamine (PE) biosynthesis, ethanolamine => PE (module M00092, complete in this genome):
1. Ethanolamine => Ethanolamine phosphate. ATP + Ethanolamine <=> ADP + Ethanolamine phosphate (R01468, EC 2.7.1.82). Catalysed by ethanolamine kinase: LY89DRAFT_594114, LY89DRAFT_730585, LY89DRAFT_755455.
2. Ethanolamine phosphate => CDP-ethanolamine. CTP + Ethanolamine phosphate <=> Diphosphate + CDP-ethanolamine (R02038, EC 2.7.7.14). Catalysed by ethanolamine-phosphate cytidylyltransferase: LY89DRAFT_587488.
3. CDP-ethanolamine => Phosphatidylethanolamine. CDP-ethanolamine + 1,2-Diacyl-sn-glycerol <=> CMP + Phosphatidylethanolamine (R02057, EC 2.7.8.1). Catalysed by ethanolaminephosphotransferase: LY89DRAFT_19079, LY89DRAFT_687160.

Phosphatidylcholine (PC) biosynthesis, choline => PC (module M00090, partly present):
1. Choline => Choline phosphate. ATP + Choline <=> ADP + Choline phosphate (R01021, EC 2.7.1.32). Catalysed by choline kinase: LY89DRAFT_693627.
2. Choline phosphate => CDP-choline. CTP + Choline phosphate <=> Diphosphate + CDP-choline (R01890, EC 2.7.7.15). Catalysed by choline-phosphate cytidylyltransferase: LY89DRAFT_618090.
3. CDP-choline => Phosphatidylcholine. Reaction R01321. No gene is listed for this step.

Phosphatidylethanolamine (PE) biosynthesis, PA => PS => PE (module M00093, partly present):
1. Phosphatidate => CDP-diacylglycerol. CTP + Phosphatidate <=> Diphosphate + CDP-diacylglycerol (R01799, EC 2.7.7.41). Catalysed by phosphatidate cytidylyltransferase: LY89DRAFT_707630.
2. CDP-diacylglycerol => Phosphatidylserine. Reaction R01800. No gene is listed for this step.
3. Phosphatidylserine => Phosphatidylethanolamine. Phosphatidylserine <=> Phosphatidylethanolamine + CO2 (R02055, EC 4.1.1.65). Catalysed by phosphatidylserine decarboxylase: LY89DRAFT_271460, LY89DRAFT_34639, LY89DRAFT_686154, LY89DRAFT_697693, LY89DRAFT_774052, LY89DRAFT_778698.

Further reactions:
* Acetylcholine => Choline. Acetylcholine + H2O <=> Choline + Acetate (R01026, EC 3.1.1.7). Catalysed by acetylcholinesterase: LY89DRAFT_573149, LY89DRAFT_639220, LY89DRAFT_669004, LY89DRAFT_700758, LY89DRAFT_770557, LY89DRAFT_781816.
* Phosphatidylcholine => Phosphatidate. Phosphatidylcholine + H2O <=> Phosphatidate + Choline (R01310, EC 3.1.4.4). Catalysed by phospholipase D1/2: LY89DRAFT_616083, LY89DRAFT_785988, LY89DRAFT_78663.
* Phosphatidate => 1,2-Diacyl-sn-glycerol. Phosphatidate + H2O <=> 1,2-Diacyl-sn-glycerol + Orthophosphate (R02239, EC 3.1.3.4). Catalysed by phosphatidate phosphatase LPIN: LY89DRAFT_634133; diacylglycerol diphosphate phosphatase / phosphatidate phosphatase: LY89DRAFT_588770, LY89DRAFT_699838.
* 1,2-Diacyl-sn-glycerol => Diacylglycerylhomoserine. 1,2-Diacyl-sn-glycerol + S-Adenosyl-L-methionine <=> Diacylglycerylhomoserine + 5'-Methylthioadenosine (R09072). Catalysed by betaine lipid synthase: LY89DRAFT_15252.
* Diacylglycerylhomoserine => Diacylglyceryl-N,N,N-trimethylhomoserine. Diacylglycerylhomoserine + 3 S-Adenosyl-L-methionine <=> Diacylglyceryl-N,N,N-trimethylhomoserine + 3 S-Adenosyl-L-homocysteine (R09073). Catalysed by betaine lipid synthase: LY89DRAFT_15252.
* 1,2-Diacyl-sn-glycerol => Phosphatidate. CTP + 1,2-Diacyl-sn-glycerol <=> CDP + Phosphatidate (R09944, EC 2.7.1.174). Catalysed by diacylglycerol kinase (CTP): LY89DRAFT_783476.
* Phosphatidylcholine => Choline phosphate + 1,2-Diacyl-sn-glycerol. Phosphatidylcholine + H2O <=> 1,2-Diacyl-sn-glycerol + Choline phosphate (R01312, EC 3.1.4.3). Catalysed by phospholipase C: LY89DRAFT_683986, LY89DRAFT_690475, LY89DRAFT_696075, LY89DRAFT_705579, LY89DRAFT_707934, LY89DRAFT_739008.
* Phosphatidylcholine => 1-Acyl-sn-glycero-3-phosphocholine. Phosphatidylcholine + H2O <=> 1-Acyl-sn-glycero-3-phosphocholine + Fatty acid (R01315, EC 3.1.1.4). Catalysed by TAG lipase / steryl ester hydrolase / phospholipase A2 / LPA acyltransferase: LY89DRAFT_510707; cytosolic phospholipase A2: LY89DRAFT_585653, LY89DRAFT_682583, LY89DRAFT_750245.
* 1-Acyl-sn-glycero-3-phosphocholine => Phosphatidylcholine. Acyl-CoA + 1-Acyl-sn-glycero-3-phosphocholine <=> CoA + Phosphatidylcholine (R01318, EC 2.3.1.23). Catalysed by lysophospholipid acyltransferase: LY89DRAFT_786650.
* 1-Acyl-sn-glycero-3-phosphocholine => sn-Glycero-3-phosphocholine. 1-Acyl-sn-glycero-3-phosphocholine + H2O <=> sn-Glycero-3-phosphocholine + Fatty acid (R02746, EC 3.1.1.5). Catalysed by lysophospholipid hydrolase: LY89DRAFT_686882.
* sn-Glycero-3-phosphocholine => sn-Glycerol 3-phosphate + Choline. sn-Glycero-3-phosphocholine + H2O <=> Choline + sn-Glycerol 3-phosphate (R01030, EC 3.1.4.2, 3.1.4.46). Catalysed by glycerophosphoryl diester phosphodiesterase: LY89DRAFT_643046; glycerophosphocholine phosphodiesterase GPCPD1: LY89DRAFT_773861; glycerophosphodiester phosphodiesterase: LY89DRAFT_170547.
* sn-Glycerol 3-phosphate <=> Glycerone phosphate. sn-Glycerol 3-phosphate + NAD+ <=> Glycerone phosphate + NADH + H+ (R00842, EC 1.1.1.8). Catalysed by glycerol-3-phosphate dehydrogenase (NAD+): LY89DRAFT_680777.
* Acylglycerone phosphate => 1-Acyl-sn-glycerol 3-phosphate. 1-Acyl-sn-glycerol 3-phosphate + NADP+ <=> Acylglycerone phosphate + NADPH + H+ (R02756, EC 1.1.1.101). Catalysed by 1-acylglycerone phosphate reductase: LY89DRAFT_27655, LY89DRAFT_604070, LY89DRAFT_607648, LY89DRAFT_650108, LY89DRAFT_659435, LY89DRAFT_660261, LY89DRAFT_685505.
* 1-Acyl-sn-glycerol 3-phosphate => Phosphatidate. Phosphatidate + CoA <=> 1-Acyl-sn-glycerol 3-phosphate + Acyl-CoA (R02241, EC 2.3.1.51). Catalysed by lysophosphatidate acyltransferase: LY89DRAFT_667356; lysophospholipid acyltransferase: LY89DRAFT_786650; TAG lipase / steryl ester hydrolase / phospholipase A2 / LPA acyltransferase: LY89DRAFT_510707; 1-acylglycerol-3-phosphate O-acyltransferase: LY89DRAFT_489231.
* sn-Glycerol 3-phosphate <=> Glycerone phosphate. sn-Glycerol 3-phosphate + FAD <=> Glycerone phosphate + FADH2 (R00848, EC 1.1.5.3). Catalysed by glycerol-3-phosphate dehydrogenase: LY89DRAFT_632659.
* sn-Glycerol 3-phosphate => 1-Acyl-sn-glycerol 3-phosphate. sn-Glycerol 3-phosphate + Acyl-CoA <=> 1-Acyl-sn-glycerol 3-phosphate + CoA (R00851, EC 2.3.1.15). Catalysed by glycerol-3-phosphate O-acyltransferase / dihydroxyacetone phosphate acyltransferase: LY89DRAFT_681186, LY89DRAFT_743846.
* 2-Acyl-sn-glycero-3-phosphocholine => sn-Glycero-3-phosphocholine. 2-Acyl-sn-glycero-3-phosphocholine + H2O <=> sn-Glycero-3-phosphocholine + Fatty acid (R02747, EC 3.1.1.5). Catalysed by lysophospholipid hydrolase: LY89DRAFT_686882.
* Phosphatidylethanolamine => Phosphatidate. Phosphatidylethanolamine + H2O <=> Ethanolamine + Phosphatidate (R02051, EC 3.1.4.4). Catalysed by phospholipase D1/2: LY89DRAFT_616083, LY89DRAFT_785988, LY89DRAFT_78663.
* Phosphatidylethanolamine => Ethanolamine phosphate + 1,2-Diacyl-sn-glycerol. Phosphatidylethanolamine + H2O <=> 1,2-Diacyl-sn-glycerol + Ethanolamine phosphate (R02052, EC 3.1.4.3). Catalysed by phospholipase C: LY89DRAFT_683986, LY89DRAFT_690475, LY89DRAFT_696075, LY89DRAFT_705579, LY89DRAFT_707934, LY89DRAFT_739008.
* Phosphatidylethanolamine => 1-Acyl-sn-glycero-3-phosphoethanolamine. Phosphatidylethanolamine + H2O <=> 1-Acyl-sn-glycero-3-phosphoethanolamine + Fatty acid (R02053, EC 3.1.1.4). Catalysed by TAG lipase / steryl ester hydrolase / phospholipase A2 / LPA acyltransferase: LY89DRAFT_510707; cytosolic phospholipase A2: LY89DRAFT_585653, LY89DRAFT_682583, LY89DRAFT_750245.
* 1-Acyl-sn-glycero-3-phosphoethanolamine => sn-Glycero-3-phosphoethanolamine. 1-Acyl-sn-glycero-3-phosphoethanolamine + H2O <=> Fatty acid + sn-Glycero-3-phosphoethanolamine (R03416, EC 3.1.1.5). Catalysed by lysophospholipid hydrolase: LY89DRAFT_686882.
* sn-Glycero-3-phosphoethanolamine => Ethanolamine + sn-Glycerol 3-phosphate. sn-Glycero-3-phosphoethanolamine + H2O <=> Ethanolamine + sn-Glycerol 3-phosphate (R01470, EC 3.1.4.2, 3.1.4.46). Catalysed by glycerophosphoryl diester phosphodiesterase: LY89DRAFT_643046; glycerophosphocholine phosphodiesterase GPCPD1: LY89DRAFT_773861; glycerophosphodiester phosphodiesterase: LY89DRAFT_170547.
* 1-Acyl-sn-glycero-3-phosphoethanolamine => Phosphatidylethanolamine. Phosphatidylethanolamine + CoA <=> 1-Acyl-sn-glycero-3-phosphoethanolamine + Acyl-CoA (R04480, EC 2.3.1.23). Catalysed by lysophospholipid acyltransferase: LY89DRAFT_786650.
* 2-Acyl-sn-glycero-3-phosphoethanolamine => sn-Glycero-3-phosphoethanolamine. 2-Acyl-sn-glycero-3-phosphoethanolamine + H2O <=> Fatty acid + sn-Glycero-3-phosphoethanolamine (R03417, EC 3.1.1.5). Catalysed by lysophospholipid hydrolase: LY89DRAFT_686882.
* CDP-diacylglycerol => Phosphatidylglycerophosphate. CDP-diacylglycerol + sn-Glycerol 3-phosphate <=> CMP + Phosphatidylglycerophosphate (R01801, EC 2.7.8.5). Catalysed by CDP-diacylglycerol---glycerol-3-phosphate 3-phosphatidyltransferase: LY89DRAFT_654414.
* Phosphatidylglycerophosphate => Phosphatidylglycerol. Phosphatidylglycerophosphate + H2O <=> Phosphatidylglycerol + Orthophosphate (R02029, EC 3.1.3.27). Catalysed by phosphatidylglycerophosphatase: LY89DRAFT_681291.
* Phosphatidylglycerol => 1,2-Diacyl-sn-glycerol + 1,2-Diacyl-sn-glycerol. Phosphatidylglycerol + H2O <=> 1,2-Diacyl-sn-glycerol + sn-Glycerol 3-phosphate (R02027, EC 3.1.4.3, 3.1.4.-). Catalysed by phospholipase C: LY89DRAFT_683986, LY89DRAFT_690475, LY89DRAFT_696075, LY89DRAFT_705579, LY89DRAFT_707934, LY89DRAFT_739008; phosphatidylglycerol phospholipase C: LY89DRAFT_47721.
* CDP-diacylglycerol + Phosphatidylglycerol => Cardiolipin. Phosphatidylglycerol + CDP-diacylglycerol <=> Cardiolipin + CMP (R02030, EC 2.7.8.41). Catalysed by cardiolipin synthase (CMP-forming): LY89DRAFT_234360.
* Cardiolipin => Monolysocardiolipin. Cardiolipin + H2O <=> Monolysocardiolipin + Fatty acid (R09038, EC 3.1.1.-). Catalysed by cardiolipin-specific phospholipase: LY89DRAFT_584610, LY89DRAFT_584900.
* Monolysocardiolipin => Cardiolipin. Acyl-CoA + Monolysocardiolipin <=> CoA + Cardiolipin (R09037, EC 2.3.1.-). Catalysed by monolysocardiolipin acyltransferase: LY89DRAFT_581211.
* CDP-diacylglycerol => 1-Phosphatidyl-D-myo-inositol. CDP-diacylglycerol + myo-Inositol <=> CMP + 1-Phosphatidyl-D-myo-inositol (R01802, EC 2.7.8.11). Catalysed by CDP-diacylglycerol--inositol 3-phosphatidyltransferase: LY89DRAFT_670663.
* 1-Acylglycerophosphoinositol => 1-Phosphatidyl-D-myo-inositol. Acyl-CoA + 1-Acylglycerophosphoinositol <=> CoA + 1-Phosphatidyl-D-myo-inositol (R09034, EC 2.3.1.-). Catalysed by lysophospholipid acyltransferase: LY89DRAFT_786650.
* 1-Acyl-sn-glycero-3-phosphoserine => Phosphatidylserine. Acyl-CoA + 1-Acyl-sn-glycero-3-phosphoserine <=> CoA + Phosphatidylserine (R09035, EC 2.3.1.-). Catalysed by lysophospholipid acyltransferase: LY89DRAFT_786650.
* 1-Acyl-sn-glycero-3-phosphoglycerol => Phosphatidylglycerol. Acyl-CoA + 1-Acyl-sn-glycero-3-phosphoglycerol <=> CoA + Phosphatidylglycerol (R09036, EC 2.3.1.-). Catalysed by lysophospholipid acyltransferase: LY89DRAFT_786650.

Other genes on the map:
* LY89DRAFT_675804: lysophospholipase-like protein [K13333; EC 3.1.1.5]
* LY89DRAFT_695598: lysophospholipase [K13333; EC 3.1.1.5]
* LY89DRAFT_723149: FabD/lysophospholipase-like protein [K13333; EC 3.1.1.5]
* LY89DRAFT_736403: lysophospholipase [K13333; EC 3.1.1.5]

Modules complete in this genome:
* Phosphatidylcholine (PC) biosynthesis, PE => PC (M00091)
* Phosphatidylethanolamine (PE) biosynthesis, ethanolamine => PE (M00092)
